N-acetylneuraminate degradation in Nocardia asteroides NBRC 15531

Class: Amino-sugar metabolism. Proteins placed by automatic annotation (unreviewed entries).

Sub-pathway: D-fructose 6-phosphate from N-acetylneuraminate
Step 5 of 5: glucosamine-6-phosphate deaminase (EC 3.5.99.6). Genes: nagB (NCAST_22_00070, U5ECU6)
  alpha-D-glucosamine 6-phosphate + H2O = beta-D-fructose 6-phosphate + NH4(+) [RHEA:12172]
